Wnt signaling pathway - Haliotis rufescens (red abalone)
KEGG pathway hrf04310
Organism: Haliotis rufescens (red abalone) (Eukaryotes > Animals > other Protostomes > Mollusks)
Derived from the reference map by orthology, which does not show that the pathway is active here.
Class: Environmental Information Processing > Signal transduction

[Interactions and regulation (reference wiring, genes placed by orthology)]
  124144239 [PORCN] activates 124136038 [WNT2] group (124136038 [WNT2], 124110776 [WNT4], 124115571 [WNT4], 124118959 [WNT5], 124119862 [WNT6], 124118950 [WNT7], 124119866 [WNT9], 124149544 [WNT10], 124144276 [WNT16], 124119865 [WNT1]).
  124136038 [WNT2] group activates 124147657 [FZD4] group (124147657 [FZD4], 124140510 [FZD5_8], 124134689 [FZD1_7], 124111243 [FZD9_10]) and 124111435 [LRP5_6]/124125989 [LRP5_6]/124138972 [LRP5_6].
  124111435 [LRP5_6]/124125989 [LRP5_6]/124138972 [LRP5_6] binds 124147657 [FZD4] group.
  124147657 [FZD4] group acts indirectly on 124121140 [DVL]/124121145 [DVL]/124121146 [DVL].
  124121140 [DVL]/124121145 [DVL]/124121146 [DVL] inhibits 124148324 [GSK3B].
  124121140 [DVL]/124121145 [DVL]/124121146 [DVL] binds 124121452 [CSNK2A]/124149069 [CSNK2B].
  124148324 [GSK3B] inhibits 124110990 [CTNNB1] by phosphorylation.
  124110990 [CTNNB1] activates 124151751 [TCF7L2].
  124151751 [TCF7L2] induces expression of 124111118 [JUN], 124148490 [FOSL1], 124137162 [CCND2] and 124132160 [NR1C2].
  124116316 [NOTUM]/124138980 [NOTUM] inhibits 124136038 [WNT2] group.
  124142881 [FRZB]/124113676 [SFRP5] inhibits 124136038 [WNT2] group and 124147657 [FZD4] group.
  124128247 [ZNRF3] inhibits 124147657 [FZD4] group.
  124120538 [PKA] inhibits 124148324 [GSK3B].
  124120538 [PKA] phosphorylates 124110990 [CTNNB1].
  124111706 [CSNK1A]/124142536 [CSNK1A] binds 124142325 [AXIN1] and 124110990 [CTNNB1].
  124142325 [AXIN1] binds 124121140 [DVL]/124121145 [DVL]/124121146 [DVL], 124148324 [GSK3B] and 124110990 [CTNNB1].
  124143390 [LZTS2] inhibits 124110990 [CTNNB1].
  124110672 [MAP3K7] phosphorylates 124110426 [NLK].
  124110426 [NLK] inhibits 124151751 [TCF7L2] by phosphorylation.
  124138048 [SIRT1] inhibits 124110990 [CTNNB1].
  124136307 [RUVBL1] binds 124151751 [TCF7L2] and 124110990 [CTNNB1].
  124152673 [SMAD4] activates 124151751 [TCF7L2].
  124139609 [EP300] binds 124151751 [TCF7L2].
  124117085 [WIF1] inhibits 124136038 [WNT2] group.
  124116658 [BAMBI] activates 124111435 [LRP5_6]/124125989 [LRP5_6]/124138972 [LRP5_6] and 124147657 [FZD4] group by binding.
  124116658 [BAMBI] activates 124121140 [DVL]/124121145 [DVL]/124121146 [DVL].
  124119660 [APCDD1] inhibits 124136038 [WNT2] group and 124111435 [LRP5_6]/124125989 [LRP5_6]/124138972 [LRP5_6].
  124133965 [NKD] activates 124121140 [DVL]/124121145 [DVL]/124121146 [DVL].
  124133965 [NKD] inhibits 124121140 [DVL]/124121145 [DVL]/124121146 [DVL].
  124121140 [DVL]/124121145 [DVL]/124121146 [DVL] acts indirectly on 124122520 [RAC1]/124138314 [RAC1]/124152446 [RAC1].
  124121140 [DVL]/124121145 [DVL]/124121146 [DVL] binds 124148367 [VANGL] and 124140119 [PRICKLE].
  124140119 [PRICKLE] binds 124148367 [VANGL].
  124122520 [RAC1]/124138314 [RAC1]/124152446 [RAC1] activates 124138176 [JNK].
  124143159 [SIAH1] binds 124114397 [CACYBP] and 124110990 [CTNNB1].
  124114397 [CACYBP] binds 124143157 [SKP1].
  124143157 [SKP1] binds 124124173 [TBL1].
  124124173 [TBL1] ubiquitinates 124110990 [CTNNB1].
  124147224 [FBXW1_11] ubiquitinates 124110990 [CTNNB1].
  124147224 [FBXW1_11] binds 124143157 [SKP1].
  124143157 [SKP1] binds 124135855 [CUL1].
  124135855 [CUL1] binds 124143675 [RBX1].
  124136144 [SOX17] inhibits 124151751 [TCF7L2].
  124138473 [CTBP] inhibits 124151751 [TCF7L2].
  124116842 [CTNND2] inhibits 124151751 [TCF7L2].
  124124705 [RHOA] group (124124705 [RHOA], 124124706 [RHOA], 124124711 [RHOA], 124134563 [RHOA], 124134572 [RHOA], 124134625 [RHOA], 124134632 [RHOA], 124134639 [RHOA], 124136692 [RHOA], 125380997 [RHOA]) acts indirectly on 124138176 [JNK].
  124124705 [RHOA] group dissociates from 124117810 [DAAM].
  124124705 [RHOA] group activates 124111882 [ROCK2].
  124117810 [DAAM] binds 124121140 [DVL]/124121145 [DVL]/124121146 [DVL].
  124147657 [FZD4] group binds 124117948 [ROR1] and 124119956 [RYK].
  124152174 [INVS] binds 124121140 [DVL]/124121145 [DVL]/124121146 [DVL].
  124118959 [WNT5] activates 124147657 [FZD4] group.
  124147657 [FZD4] group acts indirectly on 124119506 [PLCB]/124146119 [PLCB].
  124119506 [PLCB]/124146119 [PLCB] is linked to 124151040 [CAMK2], 124149331 [PPP3C]/124135825 [PPP3R] and 124132567 [PRKCA] via Calcium cation.

[Genes]
  124144239: protein-serine O-palmitoleoyltransferase porcupine-like isoform X1 [K00181; EC 2.3.1.250]
  124136038: protein Wnt-2b-like isoform X1 [K00182]
  124110776: protein Wnt-4-like [K00408]
  124115571: protein Wnt-4-like [K00408]
  124118959: protein Wnt-5a-like [K00444]
  124119862: protein Wnt-6-like isoform X1 [K00445]
  124118950: protein Wnt-7b-like isoform X1 [K00572]
  124119866: protein Wnt-9a-like [K01064]
  124149544: protein Wnt-10a-like isoform X1 [K01357]
  124144276: protein Wnt-16-like [K01558]
  124117085: WNT inhibitory factor 1 [K01691]
  124110990: catenin beta 1 [K02105]
  124142325: axin 1 [K02157]
  124113676: secreted frizzled-related protein 1-like isoform X1 [K02222]
  124121140: segment polarity protein dishevelled homolog DVL-3-like [K02353]
  124121145: segment polarity protein dishevelled homolog DVL-3-like [K02353]
  124121146: segment polarity protein dishevelled homolog DVL-3-like [K02353]
  124147657: frizzled-4-like [K02354]
  124140510: frizzled-5-like [K02375]
  124134689: frizzled-2-like [K02432]
  124132567: calcium-dependent protein kinase C-like isoform X1 [K02677; EC 2.7.11.13]
  124111243: frizzled-9-like [K02842]
  124111435: low-density lipoprotein receptor-related protein 6-like isoform X1 [K03068]
  124125989: low-density lipoprotein receptor-related protein 4-like [K03068]
  124138972: uncharacterized protein LOC124138972 isoform X1 [K03068]
  124148324: glycogen synthase kinase-3 beta-like isoform X1 [K03083; EC 2.7.11.26]
  124143157: S-phase kinase-associated protein 1 [K03094]
  124121452: casein kinase II subunit alpha isoform X1 [K03097; EC 2.7.11.1]
  124149069: casein kinase II subunit beta [K03115]
  124119865: protein Wnt-1-like isoform X1 [K03209]
  124133965: naked cuticle [K03213]
  124135855: cullin 1 [K03347]
  124147224: F-box\/WD repeat-containing protein 1A-like isoform X1 [K03362]
  124143675: RING-box protein 1 [K03868; EC 2.3.2.32]
  124120538: cAMP-dependent protein kinase catalytic subunit alpha isoform X1 [K04345; EC 2.7.11.11]
  124149331: serine/threonine-protein phosphatase 2B catalytic subunit 2-like isoform X1 [K04348; EC 3.1.3.16]
  124122520: ras-related C3 botulinum toxin substrate 2-like [K04392]
  124138314: ras-related C3 botulinum toxin substrate 1 [K04392]
  124152446: cdc42 homolog [K04392]
  124110672: mitogen-activated protein kinase kinase kinase 7-like isoform X1 [K04427; EC 2.7.11.25]
  124138176: stress-activated protein kinase JNK-like isoform X1 [K04440; EC 2.7.11.24]
  124111118: transcription factor AP-1 [K04448]
  124110426: serine/threonine-protein kinase NLK-like isoform X1 [K04468; EC 2.7.11.24]
  124151751: transcription factor 7-like 2 [K04491]
  124136144: transcription factor SOX17 (SOX group F) [K04495]
  124138473: C-terminal-binding protein-like isoform X1 [K04496; EC 1.1.1.428]
  124139609: CREB-binding protein-like isoform X1 [K04498; EC 2.3.1.48]
  124136307: ruvB-like 1 [K04499; EC 5.6.2.4]
  124152673: mothers against decapentaplegic homolog 4 [K04501]
  124148490: fos-like antigen 1 [K04502]
  124132160: peroxisome proliferator-activated receptor delta [K04504]
  124143159: E3 ubiquitin-protein ligase SIAH1-like isoform X1 [K04506; EC 2.3.2.27]
  124114397: calcyclin binding protein [K04507]
  124124173: F-box-like\/WD repeat-containing protein TBL1XR1 [K04508]
  124148367: vang-like [K04510]
  124140119: prickle [K04511]
  124117810: disheveled-associated activator of morphogenesis 1-like [K04512]
  124124705: ras-like GTP-binding protein rhoA [K04513]
  124124706: ras-like GTP-binding protein rhoA [K04513]
  124124711: ras-like GTP-binding protein rhoA [K04513]
  124134563: ras-like GTP-binding protein RHO [K04513]
  124134572: ras-like GTP-binding protein Rho1 [K04513]
  124134625: transforming protein RhoA-like [K04513]
  124134632: transforming protein RhoA-like [K04513]
  124134639: transforming protein RhoA-like [K04513]
  124136692: rho-related GTP-binding protein RhoC-like [K04513]
  125380997: ras-like GTP-binding protein RHO isoform X1 [K04513]
  124151040: calcium/calmodulin-dependent protein kinase type II delta chain-like isoform X1 [K04515; EC 2.7.11.17]
  124134486: cadherin EGF LAG seven-pass G-type receptor 1-like isoform X1 [K04600]
  124117948: inactive tyrosine-protein kinase transmembrane receptor ROR1-like isoform X1 [K05122; EC 2.7.10.1]
  124119956: tyrosine-protein kinase RYK-like isoform X1 [K05128; EC 2.7.10.1]
  124119506: 1-phosphatidylinositol 4,5-bisphosphate phosphodiesterase beta-4-like isoform X1 [K05858; EC 3.1.4.11]
  124146119: 1-phosphatidylinositol 4,5-bisphosphate phosphodiesterase beta-1-like [K05858; EC 3.1.4.11]
  124135825: uncharacterized protein LOC124135825 [K06268]
  124141078: leucine-rich repeat-containing G protein-coupled receptor 6 [K08399]
  124111706: casein kinase I [K08957; EC 2.7.11.1]
  124142536: casein kinase I-like [K08957; EC 2.7.11.1]
  124137162: G1/S-specific cyclin-D2 [K10151]
  124116658: uncharacterized protein LOC124116658 [K10162]
  124138048: NAD-dependent protein deacetylase sirtuin-1-like isoform X1 [K11411; EC 2.3.1.286]
  124128247: E3 ubiquitin-protein ligase ZNRF3-like [K16273; EC 2.3.2.27]
  124111882: rho-associated protein kinase 2-like isoform X1 [K17388; EC 2.7.11.39]
  124152174: inversin [K19626]
  124116316: pectin acetylesterase 6-like [K19882; EC 3.1.1.98]
  124138980: palmitoleoyl-protein carboxylesterase notum1-like [K19882; EC 3.1.1.98]
  124111252: homeobox protein 2-like [K21435]
  124138988: protein chibby 1 [K23402]
  124116842: catenin delta-2 [K23491]
  124117203: mothers against decapentaplegic homolog 3 [K23605]
  124142881: secreted frizzled-related protein 3 [K25481]
  124119660: protein APCDD1 [K25812]
  124143390: leucine zipper putative tumor suppressor 2 [K26471]
  124131246: colorectal mutant cancer protein [K26734]
